XMP biosynthesis via de novo pathway in Fulvimarina manganoxydans

Class: Purine metabolism. Proteins placed by automatic annotation (unreviewed entries).

Sub-pathway: XMP from IMP
Step 1 of 1: IMP dehydrogenase (EC 1.1.1.205). Genes: guaB (SAMN06297251_11917, A0A1W2DYQ8)
  IMP + NAD(+) + H2O = XMP + NADH + H(+) [RHEA:11708]
